IMP biosynthesis via de novo pathway in Formivibrio citricus

Class: Purine metabolism. Proteins placed by automatic annotation (unreviewed entries).

Sub-pathway: IMP from 5-formamido-1-(5-phospho-D-ribosyl)imidazole-4-carboxamide
Step 1 of 1: IMP cyclohydrolase (EC 3.5.4.10); phosphoribosylaminoimidazolecarboxamide formyltransferase (EC 2.1.2.3). Genes: purH (SAMN05660284_01391, A0A1I4YN92)
  IMP + H2O = 5-formamido-1-(5-phospho-D-ribosyl)imidazole-4-carboxamide [RHEA:18445]
  (6R)-10-formyltetrahydrofolate + 5-amino-1-(5-phospho-beta-D-ribosyl)imidazole-4-carboxamide = 5-formamido-1-(5-phospho-D-ribosyl)imidazole-4-carboxamide + (6S)-5,6,7,8-tetrahydrofolate [RHEA:22192]

Sub-pathway: N(1)-(5-phospho-D-ribosyl)glycinamide from 5-phospho-alpha-D-ribose 1-diphosphate
Step 1 of 2: amidophosphoribosyltransferase (EC 2.4.2.14). Genes: purF (SAMN05660284_00184, A0A1I4V9J3)
  5-phospho-beta-D-ribosylamine + L-glutamate + diphosphate = 5-phospho-alpha-D-ribose 1-diphosphate + L-glutamine + H2O [RHEA:14905]
Step 2 of 2: phosphoribosylamine--glycine ligase (EC 6.3.4.13). Genes: purD (SAMN05660284_01392, A0A1I4YNB1)
  5-phospho-beta-D-ribosylamine + glycine + ATP = N(1)-(5-phospho-beta-D-ribosyl)glycinamide + ADP + phosphate + H(+) [RHEA:17453]

Sub-pathway: N(2)-formyl-N(1)-(5-phospho-D-ribosyl)glycinamide from N(1)-(5-phospho-D-ribosyl)glycinamide (10-formyl THF route)
Step 1 of 1: phosphoribosylglycinamide formyltransferase 1 (EC 2.1.2.2). Genes: purN (SAMN05660284_00702, A0A1I4WSL7)
  N(1)-(5-phospho-beta-D-ribosyl)glycinamide + (6R)-10-formyltetrahydrofolate = N(2)-formyl-N(1)-(5-phospho-beta-D-ribosyl)glycinamide + (6S)-5,6,7,8-tetrahydrofolate + H(+) [RHEA:15053]

Sub-pathway: N(2)-formyl-N(1)-(5-phospho-D-ribosyl)glycinamide from N(1)-(5-phospho-D-ribosyl)glycinamide (formate route)
Step 1 of 1: phosphoribosylglycinamide formyltransferase 2 (EC 6.3.1.21). Genes: purT (SAMN05660284_02215, A0A1I5BMZ5)
  N(1)-(5-phospho-beta-D-ribosyl)glycinamide + formate + ATP = N(2)-formyl-N(1)-(5-phospho-beta-D-ribosyl)glycinamide + ADP + phosphate + H(+) [RHEA:24829]

Sub-pathway: 5-amino-1-(5-phospho-D-ribosyl)imidazole from N(2)-formyl-N(1)-(5-phospho-D-ribosyl)glycinamide
Step 1 of 2: phosphoribosylformylglycinamidine synthase (EC 6.3.5.3). Genes: purL (SAMN05660284_00695, A0A1I4WR73)
  N(2)-formyl-N(1)-(5-phospho-beta-D-ribosyl)glycinamide + L-glutamine + ATP + H2O = 2-formamido-N(1)-(5-O-phospho-beta-D-ribosyl)acetamidine + L-glutamate + ADP + phosphate + H(+) [RHEA:17129]
Step 2 of 2: phosphoribosylformylglycinamidine cyclo-ligase (EC 6.3.3.1). Genes: purM (SAMN05660284_00703, A0A1I4WU13)
  2-formamido-N(1)-(5-O-phospho-beta-D-ribosyl)acetamidine + ATP = 5-amino-1-(5-phospho-beta-D-ribosyl)imidazole + ADP + phosphate + H(+) [RHEA:23032]

Sub-pathway: 5-amino-1-(5-phospho-D-ribosyl)imidazole-4-carboxylate from 5-amino-1-(5-phospho-D-ribosyl)imidazole (N5-CAIR route)
Step 1 of 2: 5-(carboxyamino)imidazole ribonucleotide synthase (EC 6.3.4.18). Genes: purK (SAMN05660284_02656, A0A1I5DFA2)
  5-amino-1-(5-phospho-beta-D-ribosyl)imidazole + hydrogencarbonate + ATP = 5-carboxyamino-1-(5-phospho-D-ribosyl)imidazole + ADP + phosphate + 2 H(+) [RHEA:19317]
Step 2 of 2: 5-(carboxyamino)imidazole ribonucleotide mutase (EC 5.4.99.18). Genes: purE (SAMN05660284_02655, A0A1I5DFI3)
  5-carboxyamino-1-(5-phospho-D-ribosyl)imidazole + H(+) = 5-amino-1-(5-phospho-D-ribosyl)imidazole-4-carboxylate [RHEA:13193]

Sub-pathway: 5-amino-1-(5-phospho-D-ribosyl)imidazole-4-carboxamide from 5-amino-1-(5-phospho-D-ribosyl)imidazole-4-carboxylate
Step 1 of 2: phosphoribosylaminoimidazolesuccinocarboxamide synthase (EC 6.3.2.6). Genes: purC (SAMN05660284_01658, A0A1I4ZK64)
  5-amino-1-(5-phospho-D-ribosyl)imidazole-4-carboxylate + L-aspartate + ATP = (2S)-2-[5-amino-1-(5-phospho-beta-D-ribosyl)imidazole-4-carboxamido]succinate + ADP + phosphate + 2 H(+) [RHEA:22628]
Step 2 of 2: adenylosuccinate lyase (EC 4.3.2.2). Genes: SAMN05660284_00694 (A0A1I4WS46)
  N(6)-(1,2-dicarboxyethyl)-AMP = fumarate + AMP [RHEA:16853]
  (2S)-2-[5-amino-1-(5-phospho-beta-D-ribosyl)imidazole-4-carboxamido]succinate = 5-amino-1-(5-phospho-beta-D-ribosyl)imidazole-4-carboxamide + fumarate [RHEA:23920]

Sub-pathway: formate from 10-formyl-5,6,7,8-tetrahydrofolate
Step 1 of 1: formyltetrahydrofolate deformylase (EC 3.5.1.10). Genes: purU (SAMN05660284_01236, A0A1I4Y663)
  (6R)-10-formyltetrahydrofolate + H2O = (6S)-5,6,7,8-tetrahydrofolate + formate + H(+) [RHEA:19833]
